Organism: Tichowtungia aerotolerans S-5007, genome GCF_009905215.1 (Other_Bacteria); 20 of 21 orthologous groups of one pathway present.

- RpsA, Ribosomal protein S1 (COG0539): GT409_RS15700 (WP_269844951.1, 577 aa)
- RpsC, Ribosomal protein S3 (COG0092): GT409_RS01865 (WP_160626386.1, 211 aa)
- RpsD, Ribosomal protein S4 or related protein (COG0522): GT409_RS13610 (WP_160629606.1, 200 aa)
- RpsE, Ribosomal protein S5 (COG0098): GT409_RS01815 (WP_160626369.1, 167 aa)
- RpsF, Ribosomal protein S6 (COG0360): GT409_RS03270 (WP_160626909.1, 103 aa)
- RpsG, Ribosomal protein S7 (COG0049): GT409_RS01910 (WP_160626404.1, 157 aa)
- RpsH, Ribosomal protein S8 (COG0096): GT409_RS01830 (WP_160626374.1, 132 aa)
- RpsI, Ribosomal protein S9 (COG0103): GT409_RS11700 (WP_160629259.1, 134 aa)
- RpsJ, Ribosomal protein S10 (COG0051): GT409_RS01900 (WP_160626400.1, 102 aa)
- RpsK, Ribosomal protein S11 (COG0100): GT409_RS15905 (WP_233231654.1, 120 aa)
- RpsL, Ribosomal protein S12 (COG0048): GT409_RS01915 (WP_160626406.1, 125 aa)
- RpsM, Ribosomal protein S13 (COG0099): GT409_RS08895 (WP_160628750.1, 134 aa)
- RpsN, Ribosomal protein S14 (COG0199): GT409_RS10590 (WP_160629062.1, 101 aa)
- RpsO, Ribosomal protein S15P/S13E (COG0184): GT409_RS07300 (WP_160628429.1, 87 aa)
- RpsP, Ribosomal protein S16 (COG0228): GT409_RS00030 (WP_160625933.1, 141 aa)
- RpsQ, Ribosomal protein S17 (COG0186): GT409_RS01850 (WP_160626381.1, 83 aa)
- RpsR, Ribosomal protein S18 (COG0238): GT409_RS03260 (WP_269844975.1, 67 aa)
- RpsS, Ribosomal protein S19 (COG0185): GT409_RS01875 (WP_160626390.1, 92 aa)
- RpsT, Ribosomal protein S20 (COG0268): GT409_RS07275 (WP_160628420.1, 88 aa)
- RpsU, Ribosomal protein S21 (COG0828): GT409_RS07280 (WP_160628422.1, 68 aa)
Not found in this genome: RpsB (COG0052)

Pathway or system: Ribosome 30S subunit.
